Organism: Homo sapiens
Category: Drug Action

Description
Azilsartan medoxomil is a prodrug, it is metabolised in azilsartan during the absorption of the drug in the gastrointestinal tract. Azilsartan is in the angiotensin-receptor blocking (ARB) drug class. This drug selectively binds to AT1 receptors as an antagonist, blocking vasoconstrictor and the aldosterone secretion that angiotensin II provokes (RAAS). Angiotensin II usually binds to angiotensin II type 1 receptor (AT1 receptor) to stimulate the synthesis of aldosterone and promote renal tubular reabsorption of sodium. This molecule also inhibits secretion of renin. The antagonist (azilsartan) of those AT1 receptor provokes a decrease in blood pressure. This drug is available as a tablet.

Reactions among these elements
1. Angiotensin I => Angiotensin II; catalysed by Angiotensin-converting enzyme (ACE), Chymase (CMA1), Cathepsin G (CTSG)

Proteins
Type-1 angiotensin II receptor (AGTR1, P30556); Excitatory amino acid transporter 3 (SLC1A1, P43005); Cathepsin G (CTSG, P08311); Chymase (CMA1, P23946); Angiotensinogen (AGT, P01019); Renin (REN, P00797); Angiotensin-converting enzyme (ACE, P12821); Transporter

Genes in the diagram
GRIN2A

Compounds and other labels in the diagram
Activation; Aldosterone; Angiotensin I; Angiotensin II; Benazepril; Chloride ion; Hydrogen Ion; Inhibition; L-Glutamic acid; Liver; Sodium; Vasopressin; Water; Zinc (II) ion

References
PMID 29126136, PMID 22346296, PMID 22399858, PMID 1649623, PMID 10769174, PMID 10969042, PMID 3304423, PMID 2569462, PMID 15489334, PMID 6089875, PMID 2924688, PMID 1692023, PMID 6324167, PMID 3530608, PMID 6391881, PMID 11317217, PMID 23341099, PMID 21123949, PMID 1378723

Pathway: Azilsartan medoxomil Action Pathway (SMP0126012)